Organism: Maridesulfovibrio ferrireducens. Proteins placed by automatic annotation (unreviewed entries).

Sub-pathway: sn-glycerol 3-phosphate from glycerol
Step 1 of 1: glycerol kinase (EC 2.7.1.30). Genes: glpK (SAMN05660337_2566, A0A1G9IY14)
  glycerol + ATP = sn-glycerol 3-phosphate + ADP + H(+) [RHEA:21644]

Pathway: glycerol degradation via glycerol kinase pathway (polyol metabolism) in Maridesulfovibrio ferrireducens.
